# Caprolactam degradation - Mycobacterium cookii
KEGG pathway mcoo00930
Organism: Mycobacterium cookii (Prokaryotes > Bacteria > Actinomycetota > Mycobacterium)
Derived from the reference map by orthology, which does not show that the pathway is active here.
Class: Metabolism > Xenobiotics biodegradation and metabolism

[Reactions]
  Cyclohexanone => epsilon-Caprolactone. Cyclohexanone + Oxygen + NADPH + H+ <=> epsilon-Caprolactone + NADP+ + H2O (R02231, EC 1.14.13.22). Catalysed by cyclohexanone monooxygenase: MCOO_20200, MCOO_33860.
  epsilon-Caprolactone => 6-Hydroxyhexanoic acid. epsilon-Caprolactone + H2O <=> 6-Hydroxyhexanoic acid (R03751, EC 3.1.1.17, 3.1.1.83). Catalysed by gluconolactonase: MCOO_38600; epsilon-lactone hydrolase: MCOO_01360.
  Adipyl-CoA => 5-Carboxy-2-pentenoyl-CoA. Adipyl-CoA + FAD <=> 5-Carboxy-2-pentenoyl-CoA + FADH2 (R06943, EC 1.3.99.-). Catalysed by acyl-CoA dehydrogenase: MCOO_16850.
  5-Carboxy-2-pentenoyl-CoA => (3S)-3-Hydroxyadipyl-CoA. 5-Carboxy-2-pentenoyl-CoA + H2O <=> (3S)-3-Hydroxyadipyl-CoA (R06942, EC 4.2.1.17). Catalysed by enoyl-CoA hydratase: echA8 (MCOO_20740), echA14 (MCOO_15560), echA12_1 (MCOO_05210), echA17 (MCOO_48680); 3-hydroxyacyl-CoA dehydrogenase / enoyl-CoA hydratase / 3-hydroxybutyryl-CoA epimerase: MCOO_23660.
  (3S)-3-Hydroxyadipyl-CoA => 3-Oxoadipyl-CoA. (3S)-3-Hydroxyadipyl-CoA + NAD+ <=> 3-Oxoadipyl-CoA + NADH + H+ (R06941, EC 1.1.1.35). Catalysed by 3-hydroxyacyl-CoA dehydrogenase / enoyl-CoA hydratase / 3-hydroxybutyryl-CoA epimerase: MCOO_23660.
  Cyclohexane => Cyclohexanol. Cyclohexane + Oxygen + NADH + H+ <=> Cyclohexanol + NAD+ + H2O (R06945, EC 1.14.15.3). Catalysed by alkane 1-monooxygenase: alkB (MCOO_44730).
